# Cell cycle organisation > cytokinesis > preprophase microtubule organization > microtubule orientation-stabilizing factor (SABRE)

Organism: Lupinus albus
Source: MapMan bin assignment (PLAZA 5.0)

Genes assigned to this bin (1):
- Lalb_Chr08g0242591

Identifier: 13.4.1.5
Parent bin: Cell cycle organisation > cytokinesis > preprophase microtubule organization
